Pathway: Vasopressin-regulated water reabsorption - Prionailurus bengalensis (leopard cat)
KEGG pathway pbg04962
Organism: Prionailurus bengalensis (leopard cat) (Eukaryotes > Animals > Mammals > Carnivora)
Derived from the reference map by orthology, which does not show that the pathway is active here.
Class: Organismal Systems > Excretory system

In the kidney, the antidiuretic hormone vasopressin (AVP) is a critical regulator of water homeostasis by controlling the water movement from lumen to the interstitium for water reabsorption and adjusting the urinary water excretion. In normal physiology, AVP is secreted into the circulation by the posterior pituitary gland, in response to an increase in serum osmolality or a decrease in effective circulating volume. When reaching the kidney, AVP binds to V2 receptors on the basolateral surface of the collecting duct epithelium, triggering a G-protein-linked signaling cascade, which leads to water channel aquaporin-2 (AQP2) vesicle insertion into the apical plasma membrane. This results in higher water permeability in the collecting duct and, driven by an osmotic gradient, pro-urinary water then passes the membrane through AQP2 and leaves the cell on the basolateral side via AQP3 and AQP4 water channels, which are constitutively expressed on the basolateral side of these cells. When isotonicity is restored, reduced blood AVP levels results in AQP2 internalization, leaving the apical membrane watertight again.

[Interactions and regulation (reference wiring, genes placed by orthology)]
  VAMP2 binds STX4.
  AVP activates AVPR2.
  AVPR2 activates 122467218 [GNAS]/122467219 [GNAS].
  122467218 [GNAS]/122467219 [GNAS] activates ADCY6/ADCY3/ADCY9.
  ADCY6/ADCY3/ADCY9 activates 3',5'-Cyclic AMP.
  3',5'-Cyclic AMP activates PRKACB/PRKACA.
  PRKACB/PRKACA activates ARHGDIA/ARHGDIG/ARHGDIB and CREB1 group (CREB1, CREB3L2, CREB3L1, CREB3L3, CREB3L4, CREB3, CREB5).
  PRKACB/PRKACA activates AQP2 by phosphorylation.
  CREB1 group induces expression of AQP2.

[Genes]
  AVP (122466956): vasopressin-neurophysin 2-copeptin [K05242]
  AVPR2 (122477906): vasopressin V2 receptor [K04228]
  122467218: guanine nucleotide-binding protein G(s) subunit alpha isoform X1 [K04632]
  122467219: neuroendocrine secretory protein 55 [K04632]
  ADCY6 (122472335): adenylate cyclase type 6 isoform X1 [K08046; EC 4.6.1.1]
  ADCY3 (122497386): adenylate cyclase type 3 isoform X1 [K08043; EC 4.6.1.1]
  ADCY9 (122471737): adenylate cyclase type 9 [K08049; EC 4.6.1.1]
  PRKACB (122480698): cAMP-dependent protein kinase catalytic subunit beta isoform X1 [K04345; EC 2.7.11.11]
  PRKACA (122486980): cAMP-dependent protein kinase catalytic subunit alpha isoform X1 [K04345; EC 2.7.11.11]
  ARHGDIA (122485953): rho GDP-dissociation inhibitor 1 [K12462]
  ARHGDIG (122471938): rho GDP-dissociation inhibitor 3 [K12462]
  ARHGDIB (122473180): rho GDP-dissociation inhibitor 2 [K12462]
  CREB1 (122481695): cyclic AMP-responsive element-binding protein 1 isoform X1 [K05870]
  CREB3L2 (122488369): cyclic AMP-responsive element-binding protein 3-like protein 2 isoform X1 [K09048]
  CREB3L1 (122483751): cyclic AMP-responsive element-binding protein 3-like protein 1 [K09048]
  CREB3L3 (122486712): cyclic AMP-responsive element-binding protein 3-like protein 3 isoform X1 [K09048]
  CREB3L4 (122476151): cyclic AMP-responsive element-binding protein 3-like protein 4 isoform X1 [K09048]
  CREB3 (122474966): cyclic AMP-responsive element-binding protein 3 [K09048]
  CREB5 (122488047): cyclic AMP-responsive element-binding protein 5 isoform X1 [K09047]
  AQP2 (122473372): aquaporin-2 [K09865]
  RAB11A (122468493): ras-related protein Rab-11A [K07904]
  RAB11B (122486815): ras-related protein Rab-11B [K07905]
  DYNC1H1 (122469556): cytoplasmic dynein 1 heavy chain 1 [K10413]
  DYNC2H1 (122482894): cytoplasmic dynein 2 heavy chain 1 isoform X1 [K10414]
  DYNC1I1 (122487902): cytoplasmic dynein 1 intermediate chain 1 isoform X1 [K10415]
  DYNC1I2 (122481452): cytoplasmic dynein 1 intermediate chain 2 isoform X1 [K10415]
  DYNC1LI1 (122492088): cytoplasmic dynein 1 light intermediate chain 1 [K10416]
  DYNC1LI2 (122494344): cytoplasmic dynein 1 light intermediate chain 2 [K10416]
  DYNC2LI1 (122467066): cytoplasmic dynein 2 light intermediate chain 1 [K10417]
  DYNLL2 (122485331): dynein light chain 2, cytoplasmic [K10418]
  DYNLL1 (122470308): dynein light chain 1, cytoplasmic [K10418]
  DCTN1 (122497034): dynactin subunit 1 isoform X1 [K04648]
  DCTN2 (122473816): dynactin subunit 2 isoform X1 [K10424]
  DCTN4 (122493342): dynactin subunit 4 isoform X1 [K10426]
  DCTN5 (122471550): dynactin subunit 5 isoform X1 [K10427]
  DCTN6 (122471732): dynactin subunit 6 isoform X1 [K10428]
  VAMP2 (122484924): vesicle-associated membrane protein 2 [K13504]
  NSF (122485727): vesicle-fusing ATPase isoform X1 [K06027; EC 3.6.4.6]
  STX4 (122471424): syntaxin-4 [K13502]
  RAB5A (122492036): ras-related protein Rab-5A [K07887]
  RAB5B (122473737): ras-related protein Rab-5B [K07888]
  RAB5C (122485595): ras-related protein Rab-5C [K07889]
  AQP4 (122470662): aquaporin-4 isoform X1 [K09866]
  AQP3 (122474337): aquaporin-3 [K09876]

[Compounds on the reference map, across all species]
H2O; 3',5'-Cyclic AMP

[Related pathways]
  Endocytosis; Tight junction
